L-isoleucine biosynthesis in Geomonas terrae

Class: Amino-acid biosynthesis. Proteins placed by automatic annotation (unreviewed entries).

Sub-pathway: 2-oxobutanoate from L-threonine
Step 1 of 1: L-serine ammonia-lyase (EC 4.3.1.17). Genes: E4633_05980 (A0A4S1CMG1)
  L-serine = pyruvate + NH4(+) [RHEA:19169]

Sub-pathway: 2-oxobutanoate from pyruvate
Step 1 of 3: (R)-citramalate synthase (EC 2.3.3.21). Genes: E4633_17980 (A0A4S1CBY8)
  pyruvate + acetyl-CoA + H2O = (3R)-citramalate + CoA + H(+) [RHEA:19045]

Sub-pathway: L-isoleucine from 2-oxobutanoate
Step 1 of 4: acetolactate synthase (EC 2.2.1.6). Genes: ilvB (E4633_15295, A0A4S1CDZ7), ilvN (E4633_15300, A0A4S1CF39)
  2 pyruvate + H(+) = (2S)-2-acetolactate + CO2 [RHEA:25249]
Step 2 of 4: ketol-acid reductoisomerase (NADP(+)) (EC 1.1.1.86); ketol-acid reductoisomerase [NAD(P)(+)] (EC 1.1.1.383). Genes: ilvC (E4633_15235, A0A4S1CDZ9)
  (2R)-2,3-dihydroxy-3-methylbutanoate + NADP(+) = (2S)-2-acetolactate + NADPH + H(+) [RHEA:22068]
  (2R,3R)-2,3-dihydroxy-3-methylpentanoate + NADP(+) = (S)-2-ethyl-2-hydroxy-3-oxobutanoate + NADPH + H(+) [RHEA:13493]
Step 3 of 4: dihydroxy-acid dehydratase (EC 4.2.1.9). Genes: ilvD (E4633_15290, A0A4S1CDW2)
  (2R,3R)-2,3-dihydroxy-3-methylpentanoate = (S)-3-methyl-2-oxopentanoate + H2O [RHEA:27694]
  (2R)-2,3-dihydroxy-3-methylbutanoate = 3-methyl-2-oxobutanoate + H2O [RHEA:24809]
Step 4 of 4: branched-chain-amino-acid transaminase (EC 2.6.1.42). Genes: E4633_01045 (A0A4S1CK38)
  L-valine + 2-oxoglutarate = 3-methyl-2-oxobutanoate + L-glutamate [RHEA:24813]
  L-leucine + 2-oxoglutarate = 4-methyl-2-oxopentanoate + L-glutamate [RHEA:18321]
  L-isoleucine + 2-oxoglutarate = (S)-3-methyl-2-oxopentanoate + L-glutamate [RHEA:24801]
